Pathway: RNA degradation - Chryseolinea soli
KEGG pathway chk03018
Organism: Chryseolinea soli (Prokaryotes > Bacteria > Bacteroidota > Chryseolinea)
Projected from a reference pathway through KEGG orthologs, so not all of it need apply to this organism.
Class: Genetic Information Processing > Folding, sorting and degradation

The correct processing, quality control and turnover of cellular RNA molecules are critical to many aspects in the expression of genetic information. In eukaryotes, two major pathways of mRNA decay exist and both pathways are initiated by poly(A) shortening of the mRNA. In the 5' to 3' pathway, this is followed by decapping which then permits the 5' to 3' exonucleolytic degradation of transcripts. In the 3' to 5' pathway, the exosome, a large multisubunit complex, plays a key role. The exosome exists in archaeal cells, too. In bacteria, endoribonuclease E, a key enzyme involved in RNA decay and processing, organizes a protein complex called degradosome. RNase E or R interacts with the phosphate-dependent exoribonuclease polynucleotide phosphorylase, DEAD-box helicases, and additional factors in the RNA-degrading complex.

## Genes
* D4L85_06060: phosphopyruvate hydratase [K01689; EC 4.2.1.11]
* pnp (D4L85_25930): polyribonucleotide nucleotidyltransferase [K00962; EC 2.7.7.8]
* D4L85_07790: DEAD/DEAH box helicase [K11927; EC 5.6.2.7]
* D4L85_33565: DEAD/DEAH box helicase [K11927; EC 5.6.2.7]
* D4L85_08165: DEAD/DEAH box helicase [K11927; EC 5.6.2.7]
* rnr (D4L85_09390): ribonuclease R [K12573; EC 3.1.13.1]
* D4L85_02155: DEAD/DEAH box helicase [K05592; EC 5.6.2.7]
* recQ (D4L85_06285): DNA helicase RecQ [K03654; EC 5.6.2.4]
* D4L85_16580: RecQ family ATP-dependent DNA helicase [K03654; EC 5.6.2.4]
* recQ (D4L85_13110): DNA helicase RecQ [K03654; EC 5.6.2.4]
* D4L85_10835: transcription termination factor Rho [K03628]
* rny (D4L85_03995): ribonuclease Y [K18682; EC 3.1.-.-]
* pfkA (D4L85_25970): 6-phosphofructokinase [K00850; EC 2.7.1.11]
* dnaK (D4L85_06445): molecular chaperone DnaK [K04043]
* groL (D4L85_22930): chaperonin GroEL [K04077; EC 5.6.1.7]
* ppk1 (D4L85_20645): polyphosphate kinase 1 [K00937; EC 2.7.4.1]
* ppk1 (D4L85_19330): polyphosphate kinase 1 [K00937; EC 2.7.4.1]
* D4L85_26195: HD domain-containing protein [K00970; EC 2.7.7.19]
